Organism: Steccherinum ochraceum. Proteins placed by automatic annotation (unreviewed entries).

Other members. Genes: ERG2 (EIP91_000753, A0A4R0RVU2)

Pathway: ergosterol biosynthesis (steroid metabolism) in Steccherinum ochraceum.
